Pathway: Fluorobenzoate degradation - Pseudarthrobacter quantipunctorum
KEGG pathway pqa00364
Organism: Pseudarthrobacter quantipunctorum (Prokaryotes > Bacteria > Actinomycetota > Pseudarthrobacter)
Projected from a reference pathway through KEGG orthologs, so not all of it need apply to this organism.
Only part of this genome's gene assignments is listed here.
Class: Metabolism > Xenobiotics biodegradation and metabolism

[Reactions]
  2-Fluorobenzoate => 2-Fluorocyclohexadiene-cis,cis-1,2-diol-1-carboxylate. 2-Fluorobenzoate + NADH + H+ + Oxygen <=> 2-Fluorocyclohexadiene-cis,cis-1,2-diol-1-carboxylate + NAD+ (R08100, EC 1.14.12.10). Catalysed by benzoate/toluate 1,2-dioxygenase subunit alpha: benA (WHH00_10130); benzoate/toluate 1,2-dioxygenase subunit beta: benB (WHH00_10125); benzoate/toluate 1,2-dioxygenase reductase component: benC (WHH00_10120).
  2-Fluorobenzoate => 6-Fluorocyclohexadiene-cis,cis-1,2-diol-1-carboxylate. 2-Fluorobenzoate + NADH + H+ + Oxygen <=> 6-Fluorocyclohexadiene-cis,cis-1,2-diol-1-carboxylate + NAD+ (R08101, EC 1.14.12.10). Catalysed by benzoate/toluate 1,2-dioxygenase subunit alpha: benA; benzoate/toluate 1,2-dioxygenase subunit beta: benB; benzoate/toluate 1,2-dioxygenase reductase component: benC.
  3-Fluorocatechol => 2-Fluoro-cis,cis-muconate. 3-Fluorocatechol + Oxygen <=> 2-Fluoro-cis,cis-muconate (R08114, EC 1.13.11.1). Catalysed by catechol 1,2-dioxygenase: catA (WHH00_10135).
  4-Fluorocatechol => 3-Fluoro-cis,cis-muconate. 4-Fluorocatechol + Oxygen <=> 3-Fluoro-cis,cis-muconate (R08115, EC 1.13.11.1). Catalysed by catechol 1,2-dioxygenase: catA.
  3-Fluorobenzoate => 3-Fluorocyclohexadiene-cis,cis-1,2-diol-1-carboxylate. 3-Fluorobenzoate + NADH + Oxygen + H+ <=> 3-Fluorocyclohexadiene-cis,cis-1,2-diol-1-carboxylate + NAD+ (R08108, EC 1.14.12.10). Catalysed by benzoate/toluate 1,2-dioxygenase subunit alpha: benA; benzoate/toluate 1,2-dioxygenase subunit beta: benB; benzoate/toluate 1,2-dioxygenase reductase component: benC.
  3-Fluorobenzoate => 5-Fluorocyclohexadiene-cis,cis-1,2-diol-1-carboxylate. 3-Fluorobenzoate + NADH + H+ + Oxygen <=> 5-Fluorocyclohexadiene-cis,cis-1,2-diol-1-carboxylate + NAD+ (R08109, EC 1.14.12.10). Catalysed by benzoate/toluate 1,2-dioxygenase subunit alpha: benA; benzoate/toluate 1,2-dioxygenase subunit beta: benB; benzoate/toluate 1,2-dioxygenase reductase component: benC.
  4-Fluorobenzoate => 4-Fluorocyclohexadiene-cis,cis-1,2-diol-1-carboxylate. 4-Fluorobenzoate + NADH + H+ + Oxygen <=> 4-Fluorocyclohexadiene-cis,cis-1,2-diol-1-carboxylate + NAD+ (R08110, EC 1.14.12.10). Catalysed by benzoate/toluate 1,2-dioxygenase subunit alpha: benA; benzoate/toluate 1,2-dioxygenase subunit beta: benB; benzoate/toluate 1,2-dioxygenase reductase component: benC.
